MapMan bin: External stimuli response > virus > tobamovirus multiplication > small GTPase (ARL8)
Species: Amborella trichopoda
Database: MapMan bin assignment (PLAZA 5.0)
Identifier: 26.11.2.4
Parent bin: External stimuli response > virus > tobamovirus multiplication

Genes assigned to this bin (2):
- ATR0753G156
- ATR1153G098
